A KEGG organism pathway
Organism: Tremella mesenterica (Eukaryotes > Fungi > Basidiomycetes > Tremellomycetes)
Genes are placed on KEGG's reference pathway by orthology. The organism may not use every step.

Genes:
TREMEDRAFT_26590: hypothetical protein [K10884]
TREMEDRAFT_71662: hypothetical protein [K10885]
TREMEDRAFT_26921: hypothetical protein [K03512; EC 2.7.7.7, 4.2.99.-]
TREMEDRAFT_32680: hypothetical protein [K03513; EC 2.7.7.7]
TREMEDRAFT_67336: hypothetical protein [K10777; EC 6.5.1.1]
TREMEDRAFT_73368: hypothetical protein [K10777; EC 6.5.1.1]
TREMEDRAFT_33359: hypothetical protein [K10866; EC 3.6.-.-]
TREMEDRAFT_72714: hypothetical protein [K10865]
TREMEDRAFT_69192: hypothetical protein [K04799; EC 3.1.-.-]

This pathway is Non-homologous end-joining - Tremella mesenterica.
KEGG pathway tms03450
Class: Genetic Information Processing > Replication and repair

Nonhomologous end joining (NHEJ) eliminates DNA double-strand breaks (DSBs) by direct ligation. NHEJ involves binding of the KU heterodimer to double-stranded DNA ends, recruitment of DNA-PKcs (MRX complex in yeast), processing of ends, and recruitment of the DNA ligase IV (LIG4)-XRCC4 complex, which brings about ligation. A recent study shows that bacteria accomplish NHEJ using just two proteins (Ku and DNA ligase), whereas eukaryotes require many factors. NHEJ repairs DSBs at all stages of the cell cycle, bringing about the ligation of two DNA DSBs without the need for sequence homology, and so is error-prone.
